# RNA biosynthesis > RNA polymerase II-dependent transcription > transcription co-activation > SAGA complex > SPT recruitment module

Organism: Asparagus officinalis
Source: MapMan bin assignment (PLAZA 5.0)

RNA biosynthesis > RNA polymerase II-dependent transcription > transcription co-activation > SAGA complex > SPT recruitment module > assembly platform component TRA1 (1):
- evm.TU.AsparagusV1_07.934.V1.1

RNA biosynthesis > RNA polymerase II-dependent transcription > transcription co-activation > SAGA complex > SPT recruitment module > component ADA1 (5):
- evm.TU.AsparagusV1_05.3500.V1.1
- evm.TU.AsparagusV1_05.2440.V1.1
- evm.TU.AsparagusV1_07.2975.V1.1
- evm.TU.AsparagusV1_01.659.V1.1
- evm.TU.AsparagusV1_04.218.V1.1

RNA biosynthesis > RNA polymerase II-dependent transcription > transcription co-activation > SAGA complex > SPT recruitment module > component SPT20/ADA5 (2):
evm.TU.AsparagusV1_03.1352.V1.1, evm.TU.AsparagusV1_06.660.V1.1

RNA biosynthesis > RNA polymerase II-dependent transcription > transcription co-activation > SAGA complex > SPT recruitment module > component HAF/TAF1 (2):
evm.TU.AsparagusV1_03.203.V1.1, evm.TU.AsparagusV1_03.226.V1.1

RNA biosynthesis > RNA polymerase II-dependent transcription > transcription co-activation > SAGA complex > SPT recruitment module > component SPT3/TAF13 (2):
evm.TU.AsparagusV1_02.2179.V1.1, evm.TU.AsparagusV1_08.3198.V1.1

Identifier: 15.3.4.3.3
Parent bin: RNA biosynthesis > RNA polymerase II-dependent transcription > transcription co-activation > SAGA complex
Child terms with annotated genes: RNA biosynthesis > RNA polymerase II-dependent transcription > transcription co-activation > SAGA complex > SPT recruitment module > assembly platform component TRA1 (1); RNA biosynthesis > RNA polymerase II-dependent transcription > transcription co-activation > SAGA complex > SPT recruitment module > component ADA1 (5); RNA biosynthesis > RNA polymerase II-dependent transcription > transcription co-activation > SAGA complex > SPT recruitment module > component SPT20/ADA5 (2); RNA biosynthesis > RNA polymerase II-dependent transcription > transcription co-activation > SAGA complex > SPT recruitment module > component HAF/TAF1 (2); RNA biosynthesis > RNA polymerase II-dependent transcription > transcription co-activation > SAGA complex > SPT recruitment module > component SPT3/TAF13 (2)
